# Protein translocation > peroxisome > importomer translocation system > cargo-receptor system > component Pex5

Organism: Tripterygium wilfordii
Source: MapMan bin assignment (PLAZA 5.0)

Genes assigned to this bin (2):
- TWI39G0299
- TWI14G0432

Identifier: 23.4.1.1.1
Parent bin: Protein translocation > peroxisome > importomer translocation system > cargo-receptor system
